# Clostridium estertheticum CEST001

Carbohydrate-active enzymes of this genome, by CAZy family (locus or protein name [GenBank protein]).
Taxonomy ID: 238834
Lineage: cellular organisms; Bacteria; Bacillati; Bacillota; Clostridia; Eubacteriales; Clostridiaceae; Clostridium
Glycoside Hydrolases (GH) in 52 proteins; GlycosylTransferases (GT) in 50 proteins; Polysaccharide Lyases (PL) in 2 proteins; Carbohydrate Esterases (CE) in 12 proteins; Carbohydrate-Binding Modules (CBM) in 17 proteins

GH1
  LOR37_00520 [WBL47265.1]
  LOR37_09785 [WBL48922.1]
GH2
  LOR37_12665 [WBL45549.1]
GH3
  LOR37_14715 (NagZ) [WBL45929.1]
  LOR37_12055 [WBL45435.1]
GH8
  LOR37_12045 [WBL45433.1]
GH10
  LOR37_22780 [WBL49434.1]
GH10+CBM9
  LOR37_10625 [WBL49081.1]
GH11
  LOR37_11965 [WBL45418.1]
GH12
  LOR37_22790 [WBL49436.1]
GH13
  LOR37_09370 [WBL48846.1]
  LOR37_05595 (GtfA) [WBL48130.1]
  LOR37_14435 (PulA) [WBL45874.1]
GH20
  LOR37_19195 [WBL46750.1]
GH23
  LOR37_18050 [WBL46552.1]
GH25
  LOR37_11655 [WBL45359.1]
GH28
  LOR37_08720 [WBL48726.1]
GH32
  LOR37_04885 [WBL47998.1]
  LOR37_05460 [WBL48103.1]
GH32+CBM38+CBM38
  LOR37_15515 (fragment) [WBL49267.1]
GH32+CBM66+CBM66
  LOR37_08170 [WBL48619.1]
GH36
  LOR37_14145 [WBL45826.1]
  LOR37_13415 [WBL45688.1]
GH39
  LOR37_12005 [WBL45426.1]
GH39+CBM35
  LOR37_14135 (fragment) [WBL45824.1]
GH42
  LOR37_07840 [WBL48557.1]
GH43
  LOR37_20145 [WBL46920.1]
  LOR37_20315 [WBL46947.1]
  LOR37_11980 [WBL45421.1]
GH43+CBM6
  LOR37_11970 [WBL45419.1]
GH43+CBM91
  LOR37_20275 [WBL46941.1]
  LOR37_12040 [WBL45432.1]
  LOR37_12000 [WBL45425.1]
GH51
  LOR37_20295 [WBL46945.1]
GH65
  LOR37_07965 [WBL48579.1]
GH67
  LOR37_12050 [WBL45434.1]
GH73
  LOR37_22665 (fragment) [WBL49414.1]
  LOR37_23540 [WBL49698.1]
  LOR37_21015 [WBL47078.1]
GH94
  LOR37_12835 [WBL45583.1]
GH105
  LOR37_08715 [WBL48725.1]
GH115
  LOR37_11995 [WBL45424.1]
GH127
  LOR37_20325 [WBL46949.1]
GH146
  LOR37_11985 [WBL45422.1]
GH170
  LOR37_11375 [WBL45305.1]
GHnc
  LOR37_16470 [WBL46257.1]
  LOR37_08935 [WBL48768.1]
GT1
  LOR37_05330 [WBL48078.1]
  LOR37_05355 [WBL48082.1]
GT2
  LOR37_19040 [WBL46726.1]
  LOR37_19045 [WBL46727.1]
  LOR37_01030 [WBL47361.1]
  LOR37_19090 [WBL46736.1]
  LOR37_01045 [WBL47364.1]
  LOR37_10160 [WBL49222.1]
  LOR37_20750 [WBL47030.1]
  LOR37_01025 [WBL47360.1]
  LOR37_19070 [WBL46732.1]
  LOR37_10170 [WBL48994.1]
  LOR37_01035 [WBL47362.1]
  LOR37_20755 [WBL47031.1]
  LOR37_20865 [WBL47049.1]
  LOR37_20895 [WBL47054.1]
  LOR37_19085 [WBL46735.1]
GT4
  LOR37_20920 [WBL47059.1]
  LOR37_15345 [WBL46050.1]
  LOR37_01010 [WBL47357.1]
  LOR37_15190 [WBL46020.1]
  LOR37_04050 (fragment) [WBL47848.1]
  LOR37_04100 [WBL47858.1]
  LOR37_04055 [WBL47849.1]
  LOR37_20875 [WBL47051.1]
  LOR37_15200 [WBL46022.1]
  LOR37_04075 [WBL47853.1]
  LOR37_15215 [WBL46025.1]
  LOR37_15385 [WBL46058.1]
  LOR37_00975 (fragment) [WBL47350.1]
  LOR37_15170 (fragment) [WBL49264.1]
  LOR37_01005 (fragment) [WBL47356.1]
GT5
  LOR37_21170 (GlgA) [WBL47106.1]
GT11
  LOR37_20860 [WBL47048.1]
GT26
  LOR37_15175 [WBL46018.1]
GT28
  LOR37_17210 [WBL49282.1]
GT35
  LOR37_21165 [WBL49332.1]
  LOR37_04585 (GlgP) (fragment) [WBL49177.1]
GT51
  LOR37_12160 [WBL45452.1]
  LOR37_01285 [WBL47408.1]
  LOR37_15030 [WBL45991.1]
GT84+GH189+GH94
  LOR37_00465 [WBL47254.1]
GT111
  LOR37_19100 [WBL46738.1]
GT119
  LOR37_17970 (RodA) [WBL46538.1]
  LOR37_08120 [WBL48609.1]
  LOR37_20420 (RodA) [WBL46968.1]
  LOR37_16810 (SpovE) [WBL46322.1]
  LOR37_00680 [WBL47295.1]
GTnc
  LOR37_19080 (fragment) [WBL46734.1]
  LOR37_04280 (WecB) (fragment) [WBL49175.1]
PL9
  LOR37_22765 [WBL49431.1]
PLnc
  LOR37_15430 [WBL46065.1]
CE4
  LOR37_13795 (PdaA) [WBL45757.1]
  LOR37_12550 [WBL45527.1]
  LOR37_05670 [WBL48144.1]
  LOR37_19480 [WBL46801.1]
  LOR37_05055 [WBL48025.1]
  LOR37_19805 (PdaB) [WBL46857.1]
  LOR37_06555 [WBL48314.1]
  LOR37_12110 [WBL45442.1]
CE8
  LOR37_08710 [WBL48724.1]
CE9
  LOR37_20210 (NagA) [WBL49317.1]
CE12
  LOR37_08740 [WBL48730.1]
CEnc
  LOR37_15455 [WBL46069.1]
CBM41+CBM48+GH13
  LOR37_14495 (PulA) [WBL45885.1]
CBM48+GH13
  LOR37_13205 [WBL45648.1]
CBM50
  LOR37_04675 [WBL47960.1]
  LOR37_04120 [WBL47861.1]
  LOR37_12105 [WBL45441.1]
  LOR37_06020 [WBL48211.1]
CBM50+CBM50+GH18
  LOR37_04790 [WBL47981.1]
CBM63
  LOR37_22795 [WBL49579.1]